Organism: Desulfovibrio fairfieldensis. Proteins placed by automatic annotation (unreviewed entries).

Member: glycerol-3-phosphate dehydrogenase [NAD(P)(+)] (EC 1.1.1.94); glycerol-3-phosphate dehydrogenase (NAD(+)) (EC 1.1.1.8). Genes: gpsA (AXF13_11585, A0A0X8JL19)
  sn-glycerol 3-phosphate + NAD(+) = dihydroxyacetone phosphate + NADH + H(+) [RHEA:11092]
  sn-glycerol 3-phosphate + NADP(+) = dihydroxyacetone phosphate + NADPH + H(+) [RHEA:11096]

Pathway: glycerophospholipid metabolism (membrane lipid metabolism) in Desulfovibrio fairfieldensis.
